AGORA2 Corynebacterium aurimucosum ATCC 700975: Fatty acid oxidation
Organism: Corynebacterium aurimucosum ATCC 700975
7 reactions and 5 genes.

1. acetyl-CoA C-acyltransferase (butanoyl-CoA) (r) (ACACT2r), EC 2.3.1.16
   Acetyl-CoA + Butanoyl-CoA <=> 3-Oxohexanoyl-CoA + CoA  (cytosol)
   Genes: (g.2212.peg.2471 or g.2212.peg.2232 or g.2212.peg.2293 or g.2212.peg.1139) or (g.2212.peg.2232 or g.2212.peg.2293 or g.2212.peg.2471)

2. acetyl-CoA C-acyltransferase (hexanoyl-CoA) (r) (ACACT3r), EC 2.3.1.16
   Acetyl-CoA + Hexanoyl-CoA (n-C6:0CoA) <=> 3-Oxooctanoyl-CoA + CoA  (cytosol)
   Genes: g.2212.peg.1139 or g.2212.peg.2232 or g.2212.peg.2293 or g.2212.peg.2471

3. acetyl-CoA C-acyltransferase (octanoyl-CoA) (r) (ACACT4r), EC 2.3.1.16
   Acetyl-CoA + Octanoyl-CoA (n-C8:0CoA) <=> 3-Oxodecanoyl-CoA + CoA  (cytosol)
   Genes: g.2212.peg.2471 or g.2212.peg.2293 or g.2212.peg.2232 or g.2212.peg.1139

4. acetyl-CoA C-acyltransferase (decanoyl-CoA) (r) (ACACT5r), EC 2.3.1.16
   Acetyl-CoA + Decanoyl-CoA (n-C10:0CoA) <=> 3-Oxododecanoyl-CoA + CoA  (cytosol)
   Genes: g.2212.peg.2293 or g.2212.peg.2232 or g.2212.peg.1139 or g.2212.peg.2471

5. acetyl-CoA C-acyltransferase (dodecanoyl-CoA) (r) (ACACT6r), EC 2.3.1.16
   Acetyl-CoA + Dodecanoyl-CoA (n-C12:0CoA) <=> 3-Oxotetradecanoyl-CoA + CoA  (cytosol)
   Genes: g.2212.peg.2471 or g.2212.peg.1139 or g.2212.peg.2293 or g.2212.peg.2232

6. acetyl-CoA C-acyltransferase (tetradecanoyl-CoA) (r) (ACACT7r), EC 2.3.1.16
   Acetyl-CoA + Tetradecanoyl-CoA (n-C14:0CoA) <=> 3-oxopalmitoyl-CoA(4-) + CoA  (cytosol)
   Genes: g.2212.peg.2471 or g.2212.peg.1139 or g.2212.peg.2293 or g.2212.peg.2232

7. Malonyl Coenzyme A-Acp Transacylase (MCOATA), EC 2.3.1.85
   acyl carrier protein + Malonyl-CoA <=> CoA + Malonyl-[acyl-carrier protein]  (cytosol)
   Genes: g.2212.peg.1911